Hydrogen sulfide biosynthesis in Auricularia subglabra TFB-10046 SS5

Class: Sulfur metabolism. Proteins placed by automatic annotation (unreviewed entries).

Sub-pathway: sulfite from sulfate
Step 2 of 3: adenylyl-sulfate kinase (EC 2.7.1.25). Genes: AURDEDRAFT_116651 (J0LIB8), AURDEDRAFT_117354 (J0WS06)
  adenosine 5'-phosphosulfate + ATP = 3'-phosphoadenylyl sulfate + ADP + H(+) [RHEA:24152]
